Organism: Pseudomonas moorei. Proteins placed by automatic annotation (unreviewed entries).

Other members. Genes: arnT (SAMN04490195_2593, A0A1H1F9Z7), arnT (SAMN04490195_2602, A0A1H1FAI5)

Pathway: 4-amino-4-deoxy-beta-L-arabinose-lipid A biosynthesis (lipopolysaccharide metabolism) in Pseudomonas moorei.
